Organism: Marchantia polymorpha
Source: MapMan bin assignment (MapMan store resource 538)

Genes assigned to this bin (1):
- mapoly0035s0151

MapMan bin: Redox homeostasis > glutathione-based redox regulation > glutathione degradation > gamma-glutamyl cyclotransferase
Identifier: 10.3.2.1
Parent bin: Redox homeostasis > glutathione-based redox regulation > glutathione degradation
